Aminobenzoate degradation - Cupriavidus taiwanensis
KEGG pathway cti00627
Organism: Cupriavidus taiwanensis (Prokaryotes > Bacteria > Betaproteobacteria > Cupriavidus)
The steps and any description are KEGG's general ones. This genome's genes are matched to them by orthology.
Class: Metabolism > Xenobiotics biodegradation and metabolism

[Reactions]
- Anthranilate => Catechol. Anthranilate + Oxygen + NADH + H+ <=> Catechol + Ammonia + CO2 + NAD+ (R00823, EC 1.14.12.1). Catalysed by anthranilate 1,2-dioxygenase small subunit: RALTA_B0634.
- Anthranilate => Catechol. Anthranilate + Oxygen + NADPH + H+ <=> Catechol + Ammonia + CO2 + NADP+ (R00825, EC 1.14.12.1). Catalysed by anthranilate 1,2-dioxygenase small subunit: RALTA_B0634.
- Anthranilate => Anthraniloyl-CoA. ATP + Anthranilate + CoA <=> AMP + Diphosphate + Anthraniloyl-CoA (R00982, EC 6.2.1.32). Catalysed by 2-aminobenzoate-CoA ligase: RALTA_A1988.
- Anthraniloyl-CoA => 2-Amino-5-oxocyclohex-1-enecarbonyl-CoA. Anthraniloyl-CoA + Oxygen + 2 NADH + 2 H+ <=> 2-Amino-5-oxocyclohex-1-enecarbonyl-CoA + H2O + 2 NAD+ (R03998, EC 1.14.13.40). Catalysed by anthraniloyl-CoA monooxygenase: RALTA_A1992.
- Anthraniloyl-CoA => 2-Amino-5-oxocyclohex-1-enecarbonyl-CoA. Anthraniloyl-CoA + Oxygen + 2 NADPH + 2 H+ <=> 2-Amino-5-oxocyclohex-1-enecarbonyl-CoA + H2O + 2 NADP+ (R03999, EC 1.14.13.40). Catalysed by anthraniloyl-CoA monooxygenase: RALTA_A1992.
- Benzoyl phosphate => Benzoate. Benzoyl phosphate + H2O <=> Benzoate + Orthophosphate (R01421, EC 3.6.1.7). Catalysed by acylphosphatase: RALTA_A2778.
- Benzoate => Benzoyl-CoA. ATP + Benzoate + CoA <=> AMP + Diphosphate + Benzoyl-CoA (R01422, EC 6.2.1.25). Catalysed by benzoate-CoA ligase: RALTA_A1325, RALTA_B1617.
- Phenol => 4-Hydroxybenzoate. 4-Hydroxybenzoate <=> Phenol + CO2 (R01238, EC 4.1.1.61). Catalysed by flavin prenyltransferase: ubiX2 (RALTA_A2799).
- Crotonoyl-CoA => (S)-3-Hydroxybutanoyl-CoA. (S)-3-Hydroxybutanoyl-CoA <=> Crotonoyl-CoA + H2O (R03026, EC 4.2.1.17). Catalysed by enoyl-CoA hydratase: badK (RALTA_A2759).
- Thiobenzamide => Thiobenzamide S-oxide. Thiobenzamide + Oxygen + NADPH + H+ <=> Thiobenzamide S-oxide + NADP+ + H2O (R07836, EC 1.14.13.-). Catalysed by monooxygenase: RALTA_A1126.
- Thiobenzamide S-oxide => Thiobenzamide S,S-dioxide. Thiobenzamide S-oxide + NADPH + H+ + Oxygen <=> Thiobenzamide S,S-dioxide + NADP+ + H2O (R07837, EC 1.14.13.-). Catalysed by monooxygenase: RALTA_A1126.
- Benzamide => Benzoate. Benzamide + H2O <=> Benzoate + Ammonia (R05590, EC 3.5.1.4). Catalysed by amidase: RALTA_B1573, RALTA_B2079, RALTA_B1075.
- 3-Hydroxyaminophenol <=> Aminohydroquinone (R06988, EC 5.4.4.3). Catalysed by 3-(hydroxyamino)phenol mutase: glnA (RALTA_A1880).
- 3-Hydroxyaminophenol <=> 4-Aminocatechol (R09284, EC 5.4.4.3). Catalysed by 3-(hydroxyamino)phenol mutase: glnA.
